Upstream protein: Mark2
Organism: Rattus norvegicus (translated from human by orthology)
Modification: phosphorylation
Evidence: text mining, prediction, high-throughput screens or automatic expansion of pathway diagrams; not curated as such by hand; the effect may be indirect

Proteins and sites reported downstream:
- Baiap2: Ser326 [REACH; PMID 21282462]
- Crtc2: Ser171 [REACH, Sparser; PMID 24529027]
- ENSRNOP00000003448: Ser60 [Sparser; PMID 31461655]
- Mark2: Thr539 [REACH; PMID 29497043]